aerobic respiration I (cytochrome c)

Organism: Oryza barthii
Source: ObarthiiCyc enzyme list, placed on PMN pathways by enzyme name (computationally predicted pathway/genome database)

Reaction steps:
1. 5 H+ [in] + NADH [in] + a ubiquinone <=> 4 H+ [out] + NAD+ [in] + a ubiquinol (EC 7.1.1.2; NADH-DEHYDROG-A-RXN; location: inner membrane (sensu Gram-negative Bacteria))
   enzyme: NADH:ubiquinone oxidoreductase, encoded by OBART08G02590, OBART06G25130, OBART06G07290, OBART07G10710, OBART05G12070, OBART07G18880, OBART01G35990
   enzyme: NADH:ubiquinone oxidoreductase (H+-transporting), encoded by OBART02G37290, OBART03G02380, OBART11G15540, OBART03G06690, OBART06G23320, OBART03G14960, OBART03G21620, OBART12G03520, OBART03G29420, OBART12G04250, OBART03G30000, OBART03G31810, OBART08G19740, OBART03G35840, OBART08G23500, OBART08G23510, OBART07G01500, OBART06G15200, OBART09G14610, OBART09G15350, OBART01G11560, OBART01G17800, OBART09G20110, OBART07G15160, OBART01G29160, OBART01G29870, OBART01G30980, OBART07G20310, OBART05G20500, OBART01G44180, OBART01G44200, OBART05G22200, OBART07G23750, OBART07G23970, OBART07G24180, OBART05G23820, OBART10G19490, OBART05G24160, OBART10G19770, OBART02G17750, OBART02G19200
2. a ubiquinol + 2 oxidized c-type cytochrome [out] => 2 H+ [out] + a ubiquinone + 2 reduced c-type cytochrome [out] (EC 7.1.1.8; 1.10.2.2-RXN)
   enzyme: ubiquinol-cytochrome C oxidoreductase, encoded by OBART02G37070, OBART03G08130, OBART05G10680, OBART01G28430, OBART01G43190
3. dioxygen [in] + 8 H+ [in] + 4 reduced c-type cytochrome [out] => 4 H+ [out] + 2 H2O [in] + 4 oxidized c-type cytochrome [out] (EC 7.1.1.9; CYTOCHROME-C-OXIDASE-RXN)
   enzyme: cytochrome c oxidase, encoded by OBART02G31270, OBART11G08560, OBART06G00770, OBART02G34000, OBART08G02400, OBART06G00930, OBART06G01490, OBART06G20050, OBART04G23110, OBART11G11710, OBART02G37420, OBART08G03170, OBART02G38220, OBART06G02800, OBART06G20810, OBART11G12810, OBART06G02860, OBART08G03800, OBART06G02980, OBART06G20940, OBART11G13500, OBART04G24180, OBART11G13570, OBART03G02900, OBART03G04380, OBART03G05110, OBART03G05180, OBART03G06270, OBART08G07070, OBART11G18110, OBART03G08410, OBART11G18340, OBART08G07630, OBART03G09720, OBART03G12980, OBART03G14240, OBART11G21920, OBART11G22350, OBART06G05560, OBART11G22730, OBART03G15090, OBART06G05570, OBART03G15210, OBART08G11500, OBART08G12840, OBART12G00410, OBART12G00430, OBART12G00440, OBART06G24920, OBART12G00730, OBART03G18680, OBART03G20410, OBART08G14670, OBART12G01600, OBART12G01690, OBART12G01830, OBART08G15730, OBART03G22480, OBART04G29220, OBART04G29230, OBART06G25810, OBART03G22780, OBART04G29510, OBART03G24300, OBART06G07390, OBART03G26490, OBART12G03480, OBART06G26360, OBART12G03880, OBART04G30360, OBART06G08170, OBART06G26750, OBART12G04830, OBART08G18300, OBART03G30930, OBART03G31330, OBART08G19130, OBART05G00520, OBART08G19460, OBART03G33250, OBART05G00970, OBART03G33730, OBART12G06680, OBART08G20110, OBART12G07420, OBART03G35910, OBART03G36270, OBART03G37230, OBART08G22000, OBART12G07960, OBART12G09010, OBART03G38800, OBART03G39130, OBART07G01010, OBART07G01040, OBART03G40400, OBART03G40680, OBART03G40990, OBART05G03170, OBART03G41220, OBART03G41270, OBART07G03200, OBART09G02230, OBART05G03740, OBART12G12510, OBART06G12460, OBART12G14740, OBART07G04050, OBART12G15260, OBART09G05620, OBART12G16750, OBART07G04590, OBART06G14790, OBART07G05920, OBART04G00540, OBART12G19720, OBART04G01020, OBART09G09900, OBART09G10180, OBART05G07080, OBART04G02640, OBART01G00110, OBART07G08340, OBART05G09590, OBART04G03830, OBART09G13770, OBART09G13800, OBART01G04950, OBART04G04350, OBART09G13850, OBART07G09400, OBART07G09450, OBART04G04610, OBART01G06260, OBART01G06740, OBART05G10970, OBART05G11210, OBART07G10770, OBART07G10980, OBART01G10040, OBART09G16680, OBART09G16960, OBART01G12570, OBART01G12580, OBART07G12340, OBART01G13020, OBART04G06390, OBART04G06420, OBART01G14950, OBART01G15170, OBART09G19130, OBART01G15820, OBART01G16220, OBART01G17710, OBART05G13940, OBART05G13950, OBART01G18850, OBART09G20530, OBART01G21160, OBART01G21200, OBART01G21720, OBART01G22500, OBART01G24510, OBART01G24740, OBART04G08610, OBART10G04270, OBART10G05050, OBART05G16250, OBART01G28880, OBART01G28900, OBART01G29420, OBART05G16740, OBART01G30220, OBART01G30430, OBART01G31240, OBART04G11270, OBART01G32080, OBART01G34050, OBART05G18040, OBART01G34920, OBART01G34990, OBART01G35150, OBART01G35250, OBART04G12070, OBART07G19880, OBART05G19000, OBART01G36640, OBART01G37250, OBART07G20520, OBART04G13110, OBART04G13300, OBART10G11490, OBART10G11590, OBART04G13330, OBART01G39360, OBART01G39630, OBART10G13220, OBART01G41500, OBART01G41530, OBART01G41600, OBART10G13990, OBART01G43330, OBART04G15200, OBART01G44540, OBART01G45410, OBART04G15560, OBART01G45890, OBART07G23440, OBART02G00530, OBART07G23530, OBART02G02110, OBART04G16270, OBART02G03940, OBART02G04940, OBART02G05140, OBART04G16830, OBART10G17190, OBART02G06930, OBART10G18300, OBART10G18980, OBART02G12850, OBART07G25820, OBART11G00620, OBART11G00630, OBART02G16320, OBART11G00990, OBART06G15410, OBART11G01870, OBART02G18980, OBART02G20210, OBART02G20430, OBART06G16440, OBART05G26500, OBART05G26660, OBART11G03760, OBART05G27110, OBART02G24410, OBART02G24670, OBART05G27540, OBART02G27360, OBART11G06630, OBART02G28940, OBART08G00900
4. a ubiquinone + succinate [in] => a ubiquinol + fumarate [in] (EC 1.3.5.1; SUCCINATE-DEHYDROGENASE-UBIQUINONE-RXN; location: inner membrane (sensu Gram-negative Bacteria))
   enzyme: succinate:quinone oxidoreductase, encoded by OBART07G02260

Genes (297): OBART08G02590, OBART02G37290, OBART03G02380, OBART11G15540, OBART03G06690, OBART06G23320, OBART03G14960, OBART06G25130, OBART03G21620, OBART06G07290, OBART12G03520, OBART03G29420, OBART12G04250, OBART03G30000, OBART03G31810, OBART08G19740, OBART03G35840, OBART08G23500, OBART08G23510, OBART07G01500, OBART06G15200, OBART09G14610, OBART09G15350, OBART07G10710, OBART05G12070, OBART01G11560, OBART01G17800, OBART09G20110, OBART07G15160, OBART01G29160, OBART01G29870, OBART01G30980, OBART07G18880, OBART01G35990, OBART07G20310, OBART05G20500, OBART01G44180, OBART01G44200, OBART05G22200, OBART07G23750, OBART07G23970, OBART07G24180, OBART05G23820, OBART10G19490, OBART05G24160, OBART10G19770, OBART02G17750, OBART02G19200, OBART02G37070, OBART03G08130, OBART05G10680, OBART01G28430, OBART01G43190, OBART02G31270, OBART11G08560, OBART06G00770, OBART02G34000, OBART08G02400, OBART06G00930, OBART06G01490, OBART06G20050, OBART04G23110, OBART11G11710, OBART02G37420, OBART08G03170, OBART02G38220, OBART06G02800, OBART06G20810, OBART11G12810, OBART06G02860, OBART08G03800, OBART06G02980, OBART06G20940, OBART11G13500, OBART04G24180, OBART11G13570, OBART03G02900, OBART03G04380, OBART03G05110, OBART03G05180, OBART03G06270, OBART08G07070, OBART11G18110, OBART03G08410, OBART11G18340, OBART08G07630, OBART03G09720, OBART03G12980, OBART03G14240, OBART11G21920, OBART11G22350, OBART06G05560, OBART11G22730, OBART03G15090, OBART06G05570, OBART03G15210, OBART08G11500, OBART08G12840, OBART12G00410, OBART12G00430, OBART12G00440, OBART06G24920, OBART12G00730, OBART03G18680, OBART03G20410, OBART08G14670, OBART12G01600, OBART12G01690, OBART12G01830, OBART08G15730, OBART03G22480, OBART04G29220, OBART04G29230, OBART06G25810, OBART03G22780, OBART04G29510, OBART03G24300, OBART06G07390, OBART03G26490, OBART12G03480, OBART06G26360, OBART12G03880, OBART04G30360, OBART06G08170, OBART06G26750, OBART12G04830, OBART08G18300, OBART03G30930, OBART03G31330, OBART08G19130, OBART05G00520, OBART08G19460, OBART03G33250, OBART05G00970, OBART03G33730, OBART12G06680, OBART08G20110, OBART12G07420, OBART03G35910, OBART03G36270, OBART03G37230, OBART08G22000, OBART12G07960, OBART12G09010, OBART03G38800, OBART03G39130, OBART07G01010, OBART07G01040, OBART03G40400, OBART03G40680, OBART03G40990, OBART05G03170, OBART03G41220, OBART03G41270, OBART07G03200, OBART09G02230, OBART05G03740, OBART12G12510, OBART06G12460, OBART12G14740, OBART07G04050, OBART12G15260, OBART09G05620, OBART12G16750, OBART07G04590, OBART06G14790, OBART07G05920, OBART04G00540, OBART12G19720, OBART04G01020, OBART09G09900, OBART09G10180, OBART05G07080, OBART04G02640, OBART01G00110, OBART07G08340, OBART05G09590, OBART04G03830, OBART09G13770, OBART09G13800, OBART01G04950, OBART04G04350, OBART09G13850, OBART07G09400, OBART07G09450, OBART04G04610, OBART01G06260, OBART01G06740, OBART05G10970, OBART05G11210, OBART07G10770, OBART07G10980, OBART01G10040, OBART09G16680, OBART09G16960, OBART01G12570, OBART01G12580, OBART07G12340, OBART01G13020, OBART04G06390, OBART04G06420, OBART01G14950, OBART01G15170, OBART09G19130, OBART01G15820, OBART01G16220, OBART01G17710, OBART05G13940, OBART05G13950, OBART01G18850, OBART09G20530, OBART01G21160, OBART01G21200, OBART01G21720, OBART01G22500, OBART01G24510, OBART01G24740, OBART04G08610, OBART10G04270, OBART10G05050, OBART05G16250, OBART01G28880, OBART01G28900, OBART01G29420, OBART05G16740, OBART01G30220, OBART01G30430, OBART01G31240, OBART04G11270, OBART01G32080, OBART01G34050, OBART05G18040, OBART01G34920, OBART01G34990, OBART01G35150, OBART01G35250, OBART04G12070, OBART07G19880, OBART05G19000, OBART01G36640, OBART01G37250, OBART07G20520, OBART04G13110, OBART04G13300, OBART10G11490, OBART10G11590, OBART04G13330, OBART01G39360, OBART01G39630, OBART10G13220, OBART01G41500, OBART01G41530, OBART01G41600, OBART10G13990, OBART01G43330, OBART04G15200, OBART01G44540, OBART01G45410, OBART04G15560, OBART01G45890, OBART07G23440, OBART02G00530, OBART07G23530, OBART02G02110, OBART04G16270, OBART02G03940, OBART02G04940, OBART02G05140, OBART04G16830, OBART10G17190, OBART02G06930, OBART10G18300, OBART10G18980, OBART02G12850, OBART07G25820, OBART11G00620, OBART11G00630, OBART02G16320, OBART11G00990, OBART06G15410, OBART11G01870, OBART02G18980, OBART02G20210, OBART02G20430, OBART06G16440, OBART05G26500, OBART05G26660, OBART11G03760, OBART05G27110, OBART02G24410, OBART02G24670, OBART05G27540, OBART02G27360, OBART11G06630, OBART02G28940, OBART08G00900, OBART07G02260

Identifier: PWY-3781
Pathway class: Aerobic Respiration; Electron Transfer Chains
Evidence in the reference record: computational

Summary (from the reference record of this pathway):
NADH and FADH2 are formed in the glycolytic and TCA cycles. Each of these energy-rich molecules has a pair of electrons with high transfer potential. The free energy liberated during transfer of those electrons can be used for synthesizing ATP. This electron transfer is performed by a series of four large electron carriers complexes also known as complex I-IV (electron transport chain or respiratory chain), present in the inner mitochondrial membrane. These complexes facilitate the passage of electrons from lower to higher redox potentials. Of those complexes, complex I and II are involved in the oxidation of NADH and FADH2. The flow of electrons resulting from this oxidation causes protons to be pumped from the matrix side to the intermembrane space. This flow generates a proton-motive force composed of a pH gradient and a membrane potential. Those protons flow back into the matrix through various routes. Particularly, protons flow back through the ATP-synthesizing complex embedded in the mitochondrial membrane leading to the synthesis of ATP. Aerobic respiration combines the transport of electrons resulting from the oxidation of NADH and FADH2, paralleled with the creation of a proton gradient and accompanying membrane potential, leading to the synthesis of ATP.
